Pathway: Pinene, camphor and geraniol degradation - Citrifermentans bemidjiense
KEGG pathway gbm00907
Organism: Citrifermentans bemidjiense (Prokaryotes > Bacteria > Thermodesulfobacteriota > Citrifermentans)
Projected from a reference pathway through KEGG orthologs, so not all of it need apply to this organism.
Class: Metabolism > Metabolism of terpenoids and polyketides

[Reactions]
7-Methyl-3-oxo-6-octenoyl-CoA => 5-Methylhex-4-enoyl-CoA. 7-Methyl-3-oxo-6-octenoyl-CoA + CoA <=> 5-Methylhex-4-enoyl-CoA + Acetyl-CoA (R08091, EC 2.3.1.16). Catalysed by acetyl-CoA acyltransferase: Gbem_2127.
5-Methyl-3-oxo-4-hexenoyl-CoA => 3-Methylcrotonyl-CoA. 5-Methyl-3-oxo-4-hexenoyl-CoA + CoA <=> 3-Methylcrotonyl-CoA + Acetyl-CoA (R08095, EC 2.3.1.16). Catalysed by acetyl-CoA acyltransferase: Gbem_2127.

[Other genes on the map]
Gbem_1415: thiolase
